A KEGG organism pathway
Organism: Geodermatophilus obscurus (Prokaryotes > Bacteria > Actinomycetota > Geodermatophilus)
The steps and any description are KEGG's general ones. This genome's genes are matched to them by orthology.

Reactions:
* Benzaldehyde => Benzoate. Benzaldehyde + NAD+ + H2O <=> Benzoate + NADH + H+ (R01419, EC 1.2.1.28). Catalysed by benzaldehyde dehydrogenase (NAD): Gobs_2192.
* 3-Hydroxybenzaldehyde => 3-Hydroxybenzoate. 3-Hydroxybenzaldehyde + NAD+ + H2O <=> 3-Hydroxybenzoate + NADH + H+ (R07667, EC 1.2.1.28). Catalysed by benzaldehyde dehydrogenase (NAD): Gobs_2192.
* 4-Hydroxybenzaldehyde => 4-Hydroxybenzoate. 4-Hydroxybenzaldehyde + NAD+ + H2O <=> 4-Hydroxybenzoate + NADH + H+ (R01293, EC 1.2.1.28). Catalysed by benzaldehyde dehydrogenase (NAD): Gobs_2192.
* 4-Methylcatechol => 3-Methyl-cis,cis-hexadienedioate. 4-Methylcatechol + Oxygen <=> 3-Methyl-cis,cis-hexadienedioate (R05299, EC 1.13.11.1). Catalysed by catechol 1,2-dioxygenase: Gobs_1294.

The pathway described above: Toluene degradation - Geodermatophilus obscurus
KEGG pathway gob00623
Class: Metabolism > Xenobiotics biodegradation and metabolism
